EMBL GEMs Pseudobacteroides cellulosolvens ATCC 35603 DSM 2933: Carbohydrates and related molecules
Organism: Pseudobacteroides cellulosolvens ATCC 35603 DSM 2933
3 reactions and 2 genes.
The model file names no subsystems; reactions are grouped by the subsystem or pathway that their identifiers have in BiGG, VMH, KEGG or MetaCyc, so a group may be only a fragment of its pathway.

reaction | equation | compartment | EC | gene rule | PMID
Alpha N arabinofuranosidase | 3 H2O + Alpha L Arabinan => 3 L-Arabinose | extracellular space | - | WP_036941963.1 | -
B phosphoglucomutase | Beta D glucose 6 phosphate <=> Beta D Glucose 1 phosphate | cytosol | 5.4.2.6 | WP_036944477.1 | -
Tartrate decarboxylase | H+ + L-tartrate => CO2 + (R)-Glycerate | cytosol | 4.1.1.73 | - | -